Organism: Streptomyces lonarensis. Proteins placed by automatic annotation (unreviewed entries).

Sub-pathway: 1-deoxy-D-xylulose 5-phosphate from D-glyceraldehyde 3-phosphate and pyruvate
Step 1 of 1: 1-deoxy-D-xylulose-5-phosphate synthase (EC 2.2.1.7). Genes: dxs (HCN56_04885, A0A7X6HXV0)
  D-glyceraldehyde 3-phosphate + pyruvate + H(+) = 1-deoxy-D-xylulose 5-phosphate + CO2 [RHEA:12605]

Pathway: 1-deoxy-D-xylulose 5-phosphate biosynthesis (metabolic intermediate biosynthesis) in Streptomyces lonarensis.
